A KEGG organism pathway
Organism: Sphingomonas lacunae (Prokaryotes > Bacteria > Alphaproteobacteria > Sphingomonas)
The steps and any description are KEGG's general ones. This genome's genes are matched to them by orthology.

## Reactions
- Daidzin => Daidzein. Daidzin + H2O <=> Daidzein + beta-D-Glucose (R13051, EC 3.2.1.21). Catalysed by beta-glucosidase: GV829_09160, GV829_03715.
- Genistin => Genistein. Genistin + H2O <=> Genistein + beta-D-Glucose (R13052, EC 3.2.1.21). Catalysed by beta-glucosidase: GV829_09160, GV829_03715.
- Isoquercitrin => Quercetin. Isoquercitrin + H2O <=> Quercetin + beta-D-Glucose (R13065, EC 3.2.1.21). Catalysed by beta-glucosidase: GV829_09160, GV829_03715.
- Naringenin 7-O-beta-D-glucoside => Naringenin. Naringenin 7-O-beta-D-glucoside + H2O <=> Naringenin + beta-D-Glucose (R13081, EC 3.2.1.21). Catalysed by beta-glucosidase: GV829_09160, GV829_03715.

This pathway is Degradation of flavonoids - Sphingomonas lacunae.
KEGG pathway slan00946
Class: Metabolism > Biosynthesis of other secondary metabolites
